Organism: Oropetium thomaeum
Source: MapMan bin assignment (PLAZA 5.0)

Genes assigned to this bin (1):
- Ot_Chr1_g04352

MapMan bin: External stimuli response > light > red/far red light > substrate adaptor module of CUL4-DDB1 ubiquitin ligase complex > component COP1
Identifier: 26.1.1.3.1
Parent bin: External stimuli response > light > red/far red light > substrate adaptor module of CUL4-DDB1 ubiquitin ligase complex
